Histidine biosynthesis in Microbacterium testaceum StLB037

Genome GCF_000202635.1 (Actinomycetota); 11 of 11 orthologous groups present.

- PrsA, Phosphoribosylpyrophosphate synthetase (COG0462; EC 2.7.6.1): MTES_RS14590 (WP_013586044.1, 344 aa)
- HisG, ATP phosphoribosyltransferase (COG0040; EC 2.4.2.17): MTES_RS17610 (WP_013586636.1, 280 aa)
- HisI2, Phosphoribosyl-ATP pyrophosphohydrolase (COG0140; EC 3.6.1.31): MTES_RS17605 (WP_043361677.1, 87 aa)
- HisI1, Phosphoribosyl-AMP cyclohydrolase (COG0139; EC 3.5.4.19): MTES_RS17620 (WP_013586638.1, 112 aa)
- HisA, Phosphoribosylformimino-5-aminoimidazole carboxamide ribonucleotide (ProFAR) isomerase (COG0106; EC 5.3.1.16): MTES_RS01405 (WP_013583379.1, 248 aa)
- HisF, Imidazole glycerol-phosphate, synthase subunit (COG0107; EC 4.3.2.10): MTES_RS17615 (WP_013586637.1, 254 aa)
- HisH, Imidazole glycerol-phosphate synthase, glutamine amidotransferase subunit (COG0118; EC 4.3.2.10): MTES_RS01410 (WP_013583380.1, 216 aa)
- HisB2, Imidazole glycerol-phosphate dehydratase (COG0131; EC 4.2.1.19): MTES_RS01415 (WP_013583381.1, 204 aa)
- HisB1/GmhB, Histidinol phosphatase, HAD superfamily (COG0241; EC 3.1.3.15): MTES_RS02820 (WP_013583668.1, 201 aa)
- HIS2, Histidinol phosphatase, PHP family (COG1387; EC 3.1.3.15): MTES_RS00355 (WP_013583164.1, 330 aa)
- HisD, Histidinol dehydrogenase (COG0141; EC 1.1.1.23): MTES_RS00440 (WP_013583181.1, 433 aa)
